RNA processing > pre-mRNA splicing > U2-type-intron-specific major spliceosome > U1 small nuclear ribonucleoprotein particle (snRNP) > protein factor (U1-70K)
Petunia axillaris, MapMan bin assignment (PLAZA 5.0)

Identifier: 16.2.1.1.1
Parent bin: RNA processing > pre-mRNA splicing > U2-type-intron-specific major spliceosome > U1 small nuclear ribonucleoprotein particle (snRNP)

Genes assigned to this bin (1):
- Peaxi162Scf00515g00430
